Dioxin degradation in Mycobacterium intracellulare MOTT-64
Subsystem of Path2Models BMID000000140280, a genome-scale metabolic model of Mycobacterium intracellulare MOTT-64. It holds 3 reactions and 3 genes.
The model assigns no subsystems; reactions are grouped by the KEGG pathway of their KEGG reaction, so a group may be only a fragment of its pathway. Arrows are two-way because the pipeline did not curate directions.

1. R02601 (MNXR3976_i), EC 4.2.1.-, 4.2.1.80
   H2O + 2-Hydroxy-2,4-pentadienoate <-> 4-hydroxy-2-oxopentanoate  (intracellular)
   Genes: OCQ_RS02710

2. 4-hydroxy-2-oxopentanoate pyruvate-lyase (acetaldehyde-forming) (MNXR2997_i), EC 4.1.3.39
   pyruvate + acetaldehyde <-> 4-hydroxy-2-oxopentanoate  (intracellular)
   Genes: dmpG

3. acetaldehyde:NAD+ oxidoreductase (CoA-acetylating) (MNXR353_i), EC 1.2.1.10
   H(+) + NADH(2-) + acetyl-CoA(4-) <-> CoA + acetaldehyde + NAD(+)  (intracellular)
   Genes: OCQ_RS02715